A KEGG organism pathway
Organism: Thiospirochaeta perfilievii (Prokaryotes > Bacteria > Spirochaetota > Thiospirochaeta)
Genes are placed on KEGG's reference pathway by orthology. The organism may not use every step.

[Reaction sequence 1]
(1) Acetyl-CoA <=> Acetyl phosphate. Acetyl-CoA + Orthophosphate <=> CoA + Acetyl phosphate (R00230, EC 2.3.1.8). Catalysed by phosphate acetyltransferase: pta (EW093_13715).
(2) Acetyl phosphate <=> Acetate. ATP + Acetate <=> ADP + Acetyl phosphate (R00315, EC 2.7.2.1). Catalysed by acetate kinase: EW093_12895.

This pathway is Taurine and hypotaurine metabolism - Thiospirochaeta perfilievii.
KEGG pathway sper00430
Class: Metabolism > Metabolism of other amino acids

[Modules complete in this genome]
  Phosphate acetyltransferase-acetate kinase pathway, acetyl-CoA => acetate (M00579)
